glutathione-mediated detoxification II in Fistulifera solaris
Subsystem of 16bestgem Fistulifera solaris, a genome-scale metabolic model of Fistulifera solaris. It holds 4 reactions and 57 genes.

- glutathione + RX → a glutathione-S-conjugate + Halide in the cytosol. glutathione S-transferase, encoded by (FisN_7Hh174 and FisN_7Lh174 and FisN_15Hh187 and FisN_15Lh187) or (FisN_2Lh229 and FisN_2Hh229) or (FisN_12Hu180) or (FisN_14Lh163 and FisN_14Hh163) or (FisN_5Hu383) or (FisN_25Hh048 and FisN_25Lh048) or (FisN_11Lh214 and FisN_3Hh316 and FisN_3Lh316 and FisN_11Hh214) or (FisN_10Lu348) or (FisN_13Hu047) or (FisN_13Hh207 and FisN_13Lh207) or (FisN_4Lh231 and FisN_4Hh231) or (FisN_20Lh101 and FisN_20Hh101) or (FisN_1Lh031 and FisN_1Hh031 and FisN_27Hu120) or (FisN_25Hh212 and FisN_25Lh212) or (FisN_6Lh262 and FisN_6Hh262) or (FisN_2Lh176 and FisN_2Hh176) or (FisN_1Lh192 and FisN_1Hh192) or (FisN_3Lh066 and FisN_3Hh066) or (FisN_7Hh174 and FisN_7Lh174) or (FisN_15Hh187 and FisN_15Lh187) or (FisN_17Hh058 and FisN_17Lh058) or (FisN_20Lh053) or (FisN_20Hh053).
- a glutathione-S-conjugate + H2O → an (L-cysteinylglycine)-S-conjugate + L-glutamate in the cytosol. gamma-glutamyltranspeptidase / glutathione hydrolase, encoded by (FisN_21Lh171 and FisN_21Hh171) or (FisN_16Hh143) or (FisN_16Lh143).
- a glutathione-S-conjugate [cytosol] + ATP [cytosol] + H2O [cytosol] → a glutathione-S-conjugate [extracellular] + ADP [cytosol] + phosphate [cytosol] + H+ [cytosol]. TRANS-RXN-358, encoded by (FisN_11Lh082 and FisN_11Hh082) or (FisN_1Hh266 and FisN_1Lh266).
- an L-cysteine-S-conjugate + H2O → a thiol + pyruvate + ammonium in the cytosol. kynurenine---oxoglutarate transaminase / cysteine-S-conjugate beta-lyase / glutamine---phenylpyruvate transaminase, encoded by (FisN_1Lh722 and FisN_1Hh722) or (FisN_34Lh035 and FisN_34Hh035) or (FisN_16Hh257 and FisN_16Lh257) or (FisN_4Lh142 and FisN_16Hh257 and FisN_16Lh257 and FisN_4Hh142).